Cell wall organisation > hemicellulose > xyloglucan > biosynthesis > 1,2-beta-galactosyltransferase (MUR3-like)
Marchantia polymorpha, MapMan bin assignment (MapMan store resource 538)

Identifier: 21.2.1.1.3
Parent bin: Cell wall organisation > hemicellulose > xyloglucan > biosynthesis

Genes assigned to this bin (1):
- mapoly0068s0073
